Metabolic network rhea_THEPD of Thermofilum pendens (strain DSM 2475 / Hrk 5): one group of reactions.

- ADP-dependent NAD(P)H-hydrate dehydratase: ADP + (6S)-NADHX <=> NADH + AMP + H(+) + phosphate [generic compartment 1]. Genes: TPEN_RS08410
- ADP-dependent NAD(P)H-hydrate dehydratase: ADP + (6S)-NADPHX <=> AMP + NADPH + H(+) + phosphate [generic compartment 1]. Genes: TPEN_RS08410

Group: Lyases: carbon-oxygen lyases (EC 4.2)
